Molybdopterin biosynthesis in Abyssicoccus albus S31

Genome GCF_001989575.1 (Bacilli); 11 of 12 orthologous groups present.

- ModA, ABC-type molybdate transport system, periplasmic component (COG0725): BVH56_RS08050 (WP_077140946.1, 265 aa)
- ModB, ABC-type molybdate transport system, permease component (COG4149): BVH56_RS08055 (WP_077140947.1, 218 aa)
- MoaA, GTP 3',8-cyclase MoaA (COG2896; EC 4.1.99.22): BVH56_RS08060 (WP_077140948.1, 339 aa)
- MoaC, Molybdenum cofactor biosynthesis enzyme MoaC (COG0315; EC 4.6.1.17): BVH56_RS08090 (WP_077140953.1, 162 aa)
- MoaE, Molybdopterin synthase catalytic subunit MoaE (COG0314; EC 2.8.1.12): BVH56_RS08075 (WP_225971406.1, 144 aa)
- MoaD, Molybdopterin synthase sulfur carrier subunit MoaD (COG1977; EC 2.8.1.12): BVH56_RS08070 (WP_077140950.1, 83 aa)
- MobA, Molybdopterin-guanine dinucleotide biosynthesis protein A (COG0746; EC 2.7.7.77): BVH56_RS08065 (WP_077140949.1, 216 aa)
- MobB, Molybdopterin-guanine dinucleotide biosynthesis adapter protein (COG1763): BVH56_RS08080 (WP_077140951.1, 159 aa)
- ThiF, Molybdopterin biosynthesis adenylyltransferase (COG0476; EC 2.7.7.80): BVH56_RS01210 (WP_077139745.1, 303 aa), BVH56_RS08100 (WP_077140955.1, 329 aa)
- MoeA, Molybdopterin Mo-transferase (COG0303; EC 2.10.1.1): BVH56_RS08085 (WP_077140952.1, 416 aa)
- MoaB, Molybdopterin adenylyltransferase MoaB/MogA (COG0521; EC 2.7.7.75): BVH56_RS08095 (WP_077140954.1, 157 aa)
Not found in this genome: ModC (COG4148)
